Transport in Sulfolobus acidocaldarius DSM 639
Subsystem of KBase model GCF_000012285.1, a genome-scale metabolic model of Sulfolobus acidocaldarius DSM 639. It holds 46 reactions and 23 genes.
The model file names no subsystems; reactions are grouped by the subsystem or pathway that their identifiers have in BiGG, VMH, KEGG or MetaCyc, so a group may be only a fragment of its pathway.

1. Lead (Pb+2) ABC transporter
   H2O [cytosol] + ATP [cytosol] + Pb [cytosol] => ADP [cytosol] + Phosphate [cytosol] + H+ [cytosol] + Pb [extracellular space]
   Genes: SACI_RS04170

2. oligopeptide-transporting ATPase, EC 3.6.3.23, 3.A.1.5.-
   H2O [cytosol] + ATP [cytosol] + L-alanylglycine [extracellular space] => ADP [cytosol] + Phosphate [cytosol] + H+ [cytosol] + L-alanylglycine [cytosol]
   Genes: (SACI_RS04950 and SACI_RS08430) or SACI_RS04960

3. Dipeptide transport via ABC system (ala-thr), EC 3.A.1.5.-
   H2O [cytosol] + ATP [cytosol] + ala-L-Thr-L [extracellular space] => ADP [cytosol] + Phosphate [cytosol] + H+ [cytosol] + ala-L-Thr-L [cytosol]
   Genes: (SACI_RS04950 and SACI_RS08430) or SACI_RS04960

4. phosphate ABC transporter permease protein
   PPi [cytosol] + H+ [cytosol] => PPi [extracellular space] + H+ [extracellular space]
   Genes: SACI_RS01290

5. Dipeptide transport via ABC system (ala-glu), EC 3.A.1.5.-
   H2O [cytosol] + ATP [cytosol] + ala-L-glu-L [extracellular space] => ADP [cytosol] + Phosphate [cytosol] + H+ [cytosol] + ala-L-glu-L [cytosol]
   Genes: (SACI_RS04950 and SACI_RS08430) or SACI_RS04960

6. oligopeptide-transporting ATPase, EC 3.6.3.23, 3.A.1.5.-
   H2O [cytosol] + ATP [cytosol] + Cys-Gly [extracellular space] => ADP [cytosol] + Phosphate [cytosol] + H+ [cytosol] + Cys-Gly [cytosol]
   Genes: (SACI_RS04950 and SACI_RS08430) or SACI_RS04960

7. Ammonia transport via diffusion
   NH3 [extracellular space] <=> NH3 [cytosol]
   Genes: SACI_RS04215

8. oligopeptide-transporting ATPase, EC 3.6.3.23, 3.A.1.5.-
   H2O [cytosol] + ATP [cytosol] + Gly-Met [extracellular space] => ADP [cytosol] + Phosphate [cytosol] + H+ [cytosol] + Gly-Met [cytosol]
   Genes: (SACI_RS04950 and SACI_RS08430) or SACI_RS04960

9. cytochrome oxidase bo3 (ubiquinol-8: 2.5 protons)
   0.5 O2 [cytosol] + 2.5 H+ [cytosol] + Ubiquinol-8 [cytosol] => H2O [cytosol] + 2.5 H+ [extracellular space] + Ubiquinone-8 [cytosol]
   Genes: SACI_RS04680 or (SACI_RS10935 and SACI_RS10930 and soxC [SACI_RS10080] and soxC [SACI_RS08940] and soxL2 [SACI_RS08935] and SACI_RS10095)

10. oligopeptide-transporting ATPase, EC 3.6.3.23, 3.A.1.5.-
   H2O [cytosol] + ATP [cytosol] + ala-L-asp-L [extracellular space] => ADP [cytosol] + Phosphate [cytosol] + H+ [cytosol] + ala-L-asp-L [cytosol]
   Genes: (SACI_RS04950 and SACI_RS08430) or SACI_RS04960

11. Gly-Phe ABC transporters, EC 3.A.1.5.-
   H2O [cytosol] + ATP [cytosol] + Gly-Phe [extracellular space] => ADP [cytosol] + Phosphate [cytosol] + H+ [cytosol] + Gly-Phe [cytosol]
   Genes: (SACI_RS04950 and SACI_RS08430) or SACI_RS04960

12. Gly-Cys ABC transporters, EC 3.A.1.5.-
   H2O [cytosol] + ATP [cytosol] + Gly-Cys [extracellular space] => ADP [cytosol] + Phosphate [cytosol] + H+ [cytosol] + Gly-Cys [cytosol]
   Genes: (SACI_RS04950 and SACI_RS08430) or SACI_RS04960

13. oligopeptide-transporting ATPase, EC 3.6.3.23, 3.A.1.5.-
   H2O [cytosol] + ATP [cytosol] + Gly-Gln [extracellular space] => ADP [cytosol] + Phosphate [cytosol] + H+ [cytosol] + Gly-Gln [cytosol]
   Genes: (SACI_RS04950 and SACI_RS08430) or SACI_RS04960

14. allantoin transport in via proton symport
   H+ [extracellular space] + Allantoin [extracellular space] <=> H+ [cytosol] + Allantoin [cytosol]
   Genes: SACI_RS09860

15. iron (III) dicitrate transport via ABC system
   H2O [cytosol] + ATP [cytosol] + 2 Citrate [extracellular space] + fe3 [extracellular space] => ADP [cytosol] + Phosphate [cytosol] + H+ [cytosol] + 2 Citrate [cytosol] + fe3 [cytosol]
   Genes: SACI_RS05825

16. cytosine transport in via proton symport
   H+ [extracellular space] + Cytosine [extracellular space] <=> H+ [cytosol] + Cytosine [cytosol]
   Genes: SACI_RS09860

17. Thiamine transporter
   H+ [extracellular space] + Thiamin [extracellular space] <=> H+ [cytosol] + Thiamin [cytosol]
   Genes: SACI_RS09860

18. monosaccharide-transporting ATPase, EC 3.6.3.17
   H2O [cytosol] + ATP [cytosol] + Thyminose [extracellular space] => ADP [cytosol] + Phosphate [cytosol] + H+ [cytosol] + Thyminose [cytosol]
   Genes: xylH [SACI_RS10255]

19. Arsenate transporter
   Arsenate [cytosol] => Arsenate [extracellular space]
   Genes: SACI_RS00675 and SACI_RS00680

20. Inorganic phosphate transporter, EC 2.A.20.-.-
   Phosphate [extracellular space] + H+ [extracellular space] <=> Phosphate [cytosol] + H+ [cytosol]
   Genes: SACI_RS01290

21. ZN2t4
   Zn2+ [cytosol] + H+ [extracellular space] + K+ [extracellular space] <=> Zn2+ [extracellular space] + H+ [cytosol] + K+ [cytosol]
   Genes: SACI_RS01175

22. Gly-Try ABC transporters, EC 3.A.1.5.-
   H2O [cytosol] + ATP [cytosol] + Gly-Tyr [extracellular space] => ADP [cytosol] + Phosphate [cytosol] + H+ [cytosol] + Gly-Tyr [cytosol]
   Genes: (SACI_RS04950 and SACI_RS08430) or SACI_RS04960

23. cobalt transport in/out via permease (no H+)
   Co2+ [cytosol] <=> Co2+ [extracellular space]
   Genes: SACI_RS11005

24. chlorideion transport out via diffusion
   Cl- [cytosol] <=> Cl- [extracellular space]
   Genes: SACI_RS08170

25. oligopeptide-transporting ATPase, EC 3.6.3.23, 3.A.1.5.-
   H2O [cytosol] + ATP [cytosol] + Ala-Leu [extracellular space] => ADP [cytosol] + Phosphate [cytosol] + H+ [cytosol] + Ala-Leu [cytosol]
   Genes: (SACI_RS04950 and SACI_RS08430) or SACI_RS04960

26. cadminum transport out via antiport
   H+ [extracellular space] + K+ [extracellular space] + Cd2+ [cytosol] <=> H+ [cytosol] + K+ [cytosol] + Cd2+ [extracellular space]
   Genes: SACI_RS01175

27. glucose/mannose:H+ permease
   D-Glucose [extracellular space] + H+ [cytosol] + D-Mannose [cytosol] <=> D-Glucose [cytosol] + H+ [extracellular space] + D-Mannose [extracellular space]
   Genes: SACI_RS09380

28. oligopeptide-transporting ATPase, EC 3.6.3.23
   H2O [cytosol] + ATP [cytosol] + gly-asp-L [extracellular space] => ADP [cytosol] + Phosphate [cytosol] + H+ [cytosol] + gly-asp-L [cytosol]
   Genes: (SACI_RS04950 and SACI_RS08430) or SACI_RS04960

29. Hypoxanthine ion-coupled transport
   H+ [extracellular space] + HYXN [extracellular space] <=> H+ [cytosol] + HYXN [cytosol]
   Genes: SACI_RS08125

30. Dipeptide transport via ABC system (gly-pro-L), EC 3.A.1.5.-
   H2O [cytosol] + ATP [cytosol] + gly-pro-L [extracellular space] => ADP [cytosol] + Phosphate [cytosol] + H+ [cytosol] + gly-pro-L [cytosol]
   Genes: (SACI_RS04950 and SACI_RS08430) or SACI_RS04960

31. D-ribose transport out via ABC system, EC 3.A.1.2.-
   H2O [cytosol] + ATP [cytosol] + D-Ribose [cytosol] => ADP [cytosol] + Phosphate [cytosol] + H+ [cytosol] + D-Ribose [extracellular space]
   Genes: xylH [SACI_RS10255]

32. Gly-Leu ABC transporters, EC 3.A.1.5.-
   H2O [cytosol] + ATP [cytosol] + Gly-Leu [extracellular space] => ADP [cytosol] + Phosphate [cytosol] + H+ [cytosol] + Gly-Leu [cytosol]
   Genes: (SACI_RS04950 and SACI_RS08430) or SACI_RS04960

33. O2 transport via diffusion
   O2 [extracellular space] <=> O2 [cytosol]

34. Dipeptide transport via ABC system (gly-glu)
   H2O [cytosol] + ATP [cytosol] + gly-glu-L [extracellular space] => ADP [cytosol] + Phosphate [cytosol] + H+ [cytosol] + gly-glu-L [cytosol]
   Genes: (SACI_RS04950 and SACI_RS08430) or SACI_RS04960

35. oligopeptide-transporting ATPase, EC 3.6.3.23, 3.A.1.5.-
   H2O [cytosol] + ATP [cytosol] + Ala-Gln [extracellular space] => ADP [cytosol] + Phosphate [cytosol] + H+ [cytosol] + Ala-Gln [cytosol]
   Genes: (SACI_RS04950 and SACI_RS08430) or SACI_RS04960

36. Uracil permease, EC 2.A.40.-.-
   H+ [extracellular space] + Uracil [extracellular space] <=> H+ [cytosol] + Uracil [cytosol]
   Genes: SACI_RS09860

37. Dipeptide transport via ABC system (met-ala), EC 3.A.1.5.-
   H2O [cytosol] + ATP [cytosol] + met-L-ala-L [extracellular space] => ADP [cytosol] + Phosphate [cytosol] + H+ [cytosol] + met-L-ala-L [cytosol]
   Genes: (SACI_RS04950 and SACI_RS08430) or SACI_RS04960

38. Dipeptide transport via ABC system (gly-asn), EC 3.A.1.5.-
   H2O [cytosol] + ATP [cytosol] + gly-asn-L [extracellular space] => ADP [cytosol] + Phosphate [cytosol] + H+ [cytosol] + gly-asn-L [cytosol]
   Genes: (SACI_RS04950 and SACI_RS08430) or SACI_RS04960

39. oligopeptide-transporting ATPase, EC 3.6.3.23, 3.A.1.5.-
   H2O [cytosol] + ATP [cytosol] + Ala-His [extracellular space] => ADP [cytosol] + Phosphate [cytosol] + H+ [cytosol] + Ala-His [cytosol]
   Genes: (SACI_RS04950 and SACI_RS08430) or SACI_RS04960

40. CO2 transporter via diffusion
   CO2 [extracellular space] <=> CO2 [cytosol]

41. Copper transport via ABC system
   H2O [cytosol] + ATP [cytosol] + Cu2+ [extracellular space] => ADP [cytosol] + Phosphate [cytosol] + Cu2+ [cytosol] + H+ [cytosol]
   Genes: SACI_RS04170

42. Copper-transporting ATPase, EC 3.6.3.-, 3.6.3.4, 3.A.3.-.-
   H2O [cytosol] + ATP [cytosol] + Cu2+ [cytosol] => ADP [cytosol] + Phosphate [cytosol] + Cu2+ [extracellular space] + H+ [cytosol]
   Genes: SACI_RS04170

43. Mg2+-importing ATPase, EC 3.6.3.2, 7.2.2.m
   H2O [cytosol] + ATP [cytosol] + Mg [extracellular space] => ADP [cytosol] + Phosphate [cytosol] + H+ [cytosol] + Mg [cytosol]

44. magnesium transport in/out via permease (no H+), EC 1.A.35.-.-
   Mg [cytosol] <=> Mg [extracellular space]
   Genes: SACI_RS11005

45. EX_pro_L_e
   L-Proline [cytosol] <=> L-Proline [extracellular space]
   Genes: SACI_RS08865

46. L-proline transport in via proton symport
   H+ [extracellular space] + L-Proline [extracellular space] <=> H+ [cytosol] + L-Proline [cytosol]
   Genes: SACI_RS08865